A KEGG organism pathway
Organism: Stutzerimonas degradans (Prokaryotes > Bacteria > other Gammaproteobacteria > Stutzerimonas)
Projected from a reference pathway through KEGG orthologs, so not all of it need apply to this organism.

[Reaction sequence 1 (genes listed for only part of it)]
1) UDP-N-acetyl-alpha-D-glucosamine => UDP-3-O-(3-hydroxytetradecanoyl)-N-acetylglucosamine. (3R)-3-Hydroxytetradecanoyl-[acyl-carrier protein] + UDP-N-acetyl-alpha-D-glucosamine <=> Acyl-carrier protein + UDP-3-O-(3-hydroxytetradecanoyl)-N-acetylglucosamine (R04567, EC 2.3.1.129). Catalysed by UDP-N-acetylglucosamine acyltransferase: lpxA (GOM96_17730).
2) UDP-3-O-(3-hydroxytetradecanoyl)-N-acetylglucosamine => UDP-3-O-(3-hydroxytetradecanoyl)-D-glucosamine. UDP-3-O-(3-hydroxytetradecanoyl)-N-acetylglucosamine + H2O <=> UDP-3-O-(3-hydroxytetradecanoyl)-D-glucosamine + Acetate (R04587, EC 3.5.1.108). Catalysed by UDP-3-O-[3-hydroxymyristoyl] N-acetylglucosamine deacetylase: GOM96_14820.
3) UDP-3-O-(3-hydroxytetradecanoyl)-D-glucosamine => UDP-2,3-bis(3-hydroxytetradecanoyl)glucosamine. UDP-3-O-(3-hydroxytetradecanoyl)-D-glucosamine + (3R)-3-Hydroxytetradecanoyl-[acyl-carrier protein] <=> UDP-2,3-bis(3-hydroxytetradecanoyl)glucosamine + Acyl-carrier protein (R04550, EC 2.3.1.191). Catalysed by UDP-3-O-[3-hydroxymyristoyl] glucosamine N-acyltransferase: lpxD (GOM96_17720).
4) UDP-2,3-bis(3-hydroxytetradecanoyl)glucosamine => Lipid X. UDP-2,3-bis(3-hydroxytetradecanoyl)glucosamine + H2O <=> UMP + Lipid X (R04549, EC 3.6.1.54). Catalysed by UDP-2,3-diacylglucosamine hydrolase: lpxH (GOM96_03430).
5) UDP-2,3-bis(3-hydroxytetradecanoyl)glucosamine + Lipid X => Lipid A disaccharide. UDP-2,3-bis(3-hydroxytetradecanoyl)glucosamine + Lipid X <=> UDP + Lipid A disaccharide (R04606, EC 2.4.1.182). Catalysed by lipid-A-disaccharide synthase: lpxB (GOM96_17735).
6) Lipid A disaccharide => 2,3,2'3'-Tetrakis(3-hydroxytetradecanoyl)-D-glucosaminyl-1,6-beta-D-glucosamine 1,4'-bisphosphate. ATP + Lipid A disaccharide <=> ADP + 2,3,2'3'-Tetrakis(3-hydroxytetradecanoyl)-D-glucosaminyl-1,6-beta-D-glucosamine 1,4'-bisphosphate (R04657, EC 2.7.1.130). Catalysed by tetraacyldisaccharide 4'-kinase: GOM96_05155.
7) 2,3,2'3'-Tetrakis(3-hydroxytetradecanoyl)-D-glucosaminyl-1,6-beta-D-glucosamine 1,4'-bisphosphate => 3-Deoxy-D-manno-octulosonyl-lipid IV(A). 2,3,2'3'-Tetrakis(3-hydroxytetradecanoyl)-D-glucosaminyl-1,6-beta-D-glucosamine 1,4'-bisphosphate + CMP-3-deoxy-D-manno-octulosonate <=> 3-Deoxy-D-manno-octulosonyl-lipid IV(A) + CMP (R04658, EC 2.4.99.12). Catalysed by 3-deoxy-D-manno-octulosonic-acid transferase: GOM96_12270.
8) 3-Deoxy-D-manno-octulosonyl-lipid IV(A) => KDO2-lipid IVA. 3-Deoxy-D-manno-octulosonyl-lipid IV(A) + CMP-3-deoxy-D-manno-octulosonate <=> KDO2-lipid IVA + CMP (R05074, EC 2.4.99.13). Catalysed by 3-deoxy-D-manno-octulosonic-acid transferase: GOM96_12270.
9) KDO2-lipid IVA => Lauroyl-KDO2-lipid IV(A). Dodecanoyl-[acyl-carrier protein] + KDO2-lipid IVA <=> Lauroyl-KDO2-lipid IV(A) + Acyl-carrier protein (R05146, EC 2.3.1.241). Catalysed by Kdo2-lipid IVA lauroyltransferase/acyltransferase: GOM96_10520, GOM96_05430.
10) Lauroyl-KDO2-lipid IV(A) => KDO2-lipid A. Reaction R05075. No gene is listed for this step.

[Further reactions]
Lipid IVB => Deacyl-lipid IVB. Lipid IVB + H2O <=> Deacyl-lipid IVB + (R)-3-Hydroxymyristic acid (R12198, EC 3.1.1.-). Catalysed by lipid A 3-O-deacylase: GOM96_16665, GOM96_06520.
2,3,2'3'-Tetrakis(3-hydroxytetradecanoyl)-D-glucosaminyl-1,6-beta-D-glucosamine 1,4'-bisphosphate => Deacyl-lipid IVA. 2,3,2'3'-Tetrakis(3-hydroxytetradecanoyl)-D-glucosaminyl-1,6-beta-D-glucosamine 1,4'-bisphosphate + H2O <=> Deacyl-lipid IVA + (R)-3-Hydroxymyristic acid (R12199, EC 3.1.1.-). Catalysed by lipid A 3-O-deacylase: GOM96_16665, GOM96_06520.
D-Arabinose 5-phosphate => 3-Deoxy-D-manno-octulosonate 8-phosphate. 3-Deoxy-D-manno-octulosonate 8-phosphate + Orthophosphate <=> Phosphoenolpyruvate + D-Arabinose 5-phosphate + H2O (R03254, EC 2.5.1.55). Catalysed by 2-dehydro-3-deoxyphosphooctonate aldolase (KDO 8-P synthase): kdsA (GOM96_17765).
3-Deoxy-D-manno-octulosonate 8-phosphate => 3-Deoxy-D-manno-octulosonate. 3-Deoxy-D-manno-octulosonate 8-phosphate + H2O <=> 3-Deoxy-D-manno-octulosonate + Orthophosphate (R03350, EC 3.1.3.45). Catalysed by 3-deoxy-D-manno-octulosonate 8-phosphate phosphatase (KDO 8-P phosphatase): kdsC (GOM96_14535).
3-Deoxy-D-manno-octulosonate => CMP-3-deoxy-D-manno-octulosonate. CTP + 3-Deoxy-D-manno-octulosonate <=> Diphosphate + CMP-3-deoxy-D-manno-octulosonate (R03351, EC 2.7.7.38). Catalysed by 3-deoxy-manno-octulosonate cytidylyltransferase (CMP-KDO synthetase): kdsB (GOM96_05145).
Sedoheptulose 7-phosphate <=> D-glycero-beta-D-manno-Heptose 7-phosphate (R05645, EC 5.3.1.28). Catalysed by D-sedoheptulose 7-phosphate isomerase: GOM96_14720.
D-glycero-beta-D-manno-Heptose 7-phosphate => D-glycero-beta-D-manno-Heptose 1,7-bisphosphate. ATP + D-glycero-beta-D-manno-Heptose 7-phosphate <=> ADP + D-glycero-beta-D-manno-Heptose 1,7-bisphosphate (R05646, EC 2.7.1.167). Catalysed by D-beta-D-heptose 7-phosphate kinase / D-beta-D-heptose 1-phosphate adenosyltransferase: hldE (GOM96_08535).
D-glycero-beta-D-manno-Heptose 1,7-bisphosphate => D-glycero-beta-D-manno-Heptose 1-phosphate. D-glycero-beta-D-manno-Heptose 1,7-bisphosphate + H2O <=> D-glycero-beta-D-manno-Heptose 1-phosphate + Orthophosphate (R05647, EC 3.1.3.82). Catalysed by D-glycero-D-manno-heptose 1,7-bisphosphate phosphatase: gmhB (GOM96_10500).
D-glycero-beta-D-manno-Heptose 1-phosphate => ADP-D-glycero-beta-D-manno-heptose. ATP + D-glycero-beta-D-manno-Heptose 1-phosphate <=> Diphosphate + ADP-D-glycero-beta-D-manno-heptose (R05644, EC 2.7.7.70). Catalysed by D-beta-D-heptose 7-phosphate kinase / D-beta-D-heptose 1-phosphate adenosyltransferase: hldE.
Sedoheptulose 7-phosphate <=> D-glycero-alpha-D-manno-Heptose 7-phosphate (R09769, EC 5.3.1.28). Catalysed by D-sedoheptulose 7-phosphate isomerase: GOM96_14720.
D-glycero-alpha-D-manno-Heptose 1,7-bisphosphate => D-glycero-alpha-D-manno-Heptose 1-phosphate. D-glycero-alpha-D-manno-Heptose 1,7-bisphosphate + H2O <=> D-glycero-alpha-D-manno-Heptose 1-phosphate + Orthophosphate (R09771, EC 3.1.3.83). Catalysed by D-glycero-D-manno-heptose 1,7-bisphosphate phosphatase: gmhB.
Octadecanoyl-[acyl-carrier protein] + H. pylori KDO2-lipid IVA <=> Stearoyl-KDO2-lipid IVA + Acyl-carrier protein (R12193, EC 2.3.1.-). Catalysed by Kdo2-lipid IVA lauroyltransferase/acyltransferase: GOM96_10520, GOM96_05430.
D-Arabinose 5-phosphate <=> D-Ribulose 5-phosphate (R01530, EC 5.3.1.13). Catalysed by arabinose-5-phosphate isomerase: GOM96_14540.
3-Deoxy-D-manno-octulosonyl-lipid IV(A) + CMP-3-deoxy-D-manno-octulosonate <=> Di[3-deoxy-D-manno-octulosonyl]-lipid IV(A) + CMP (R06285, EC 2.4.99.13). Catalysed by 3-deoxy-D-manno-octulosonic-acid transferase: GOM96_12270.

[Other genes on the map]
waaC (GOM96_08615): lipopolysaccharide heptosyltransferase I [K02841; EC 2.4.99.23]
waaF (GOM96_08620): lipopolysaccharide heptosyltransferase II [K02843; EC 2.4.99.24]
rfaP (GOM96_08605): lipopolysaccharide core heptose(I) kinase RfaP [K02848; EC 2.7.1.235]
GOM96_08610: glycosyltransferase [K02844; EC 2.4.1.-]

The pathway described above: Lipopolysaccharide biosynthesis - Stutzerimonas degradans
KEGG pathway sdeg00540
Class: Metabolism > Glycan biosynthesis and metabolism
